Organism: Rattus norvegicus (translated from human by orthology)
Evidence: text mining, prediction, high-throughput screens or automatic expansion of pathway diagrams; not curated as such by hand

Text-mined or predicted regulation:
Transcription factors without a cited paper, each regulates transcription of [this gene product]: A0A8I5ZMQ8, Egr1, Esr1, Ets1, Fos, Foxa1, Hnf4a, Tfap2c [PAZAR, DoRothEA confidence D]; A0A8I5ZRK7 [ARACNe-GTEx, ReMap, DoRothEA confidence C]; Mbd3, Nrf1, Srebf2 [ReMap, DoRothEA confidence D]

Target: Ankrd9
Identifier: Q6P755